Organism: Pseudarthrobacter chlorophenolicus A6. Proteins placed by automatic annotation (unreviewed entries).

Sub-pathway: L-isoleucine from 2-oxobutanoate
Step 1 of 4: acetolactate synthase (EC 2.2.1.6). Genes: Achl_2278 (B8HAS9), Achl_2279 (B8HAT0)
  2 pyruvate + H(+) = (2S)-2-acetolactate + CO2 [RHEA:25249]
Step 3 of 4: dihydroxy-acid dehydratase (EC 4.2.1.9). Genes: ilvD (Achl_2280, B8HAT1)
  (2R)-2,3-dihydroxy-3-methylbutanoate = 3-methyl-2-oxobutanoate + H2O [RHEA:24809]
  (2R,3R)-2,3-dihydroxy-3-methylpentanoate = (S)-3-methyl-2-oxopentanoate + H2O [RHEA:27694]
Step 3 of 4: dihydroxy-acid dehydratase (EC 4.2.1.9). Genes: ilvD (Achl_3368, B8HGQ9)
  (2R,3R)-2,3-dihydroxy-3-methylpentanoate = (S)-3-methyl-2-oxopentanoate + H2O [RHEA:27694]
  (2R)-2,3-dihydroxy-3-methylbutanoate = 3-methyl-2-oxobutanoate + H2O [RHEA:24809]
Step 4 of 4: branched-chain-amino-acid transaminase (EC 2.6.1.42). Genes: Achl_2267 (B8HAE0)
  L-isoleucine + 2-oxoglutarate = (S)-3-methyl-2-oxopentanoate + L-glutamate [RHEA:24801]
  L-leucine + 2-oxoglutarate = 4-methyl-2-oxopentanoate + L-glutamate [RHEA:18321]
  L-valine + 2-oxoglutarate = 3-methyl-2-oxobutanoate + L-glutamate [RHEA:24813]

Pathway: L-isoleucine biosynthesis (amino-acid biosynthesis) in Pseudarthrobacter chlorophenolicus A6.
